Organism: Zoysia japonica ssp. nagirizaki
Source: MapMan bin assignment (PLAZA 5.0)

Genes assigned to this bin (3):
- Zjn_sc00019.1.g03570.1.sm.mkhc
- Zjn_sc00044.1.g04500.1.sm.mkhc
- Zjn_sc00065.1.g00700.1.am.mkhc

MapMan bin: Nutrient uptake > phosphorus assimilation > phosphate homeostasis > E3 ubiquitin ligase (NLA)
Identifier: 25.3.3.2
Parent bin: Nutrient uptake > phosphorus assimilation > phosphate homeostasis
